Carbohydrate metabolism > gluconeogenesis > pyruvate orthophosphate dikinase activity
Triticum dicoccoides, MapMan bin assignment (PLAZA 5.0)

Identifier: 3.10.2
Parent bin: Carbohydrate metabolism > gluconeogenesis
Child terms with annotated genes: Carbohydrate metabolism > gluconeogenesis > pyruvate orthophosphate dikinase activity > regulatory pyruvate orthophosphate dikinase kinase (2)

Carbohydrate metabolism > gluconeogenesis > pyruvate orthophosphate dikinase activity > regulatory pyruvate orthophosphate dikinase kinase (2):
TRIDC2AG029070 TRIDC2BG032730
